Pathway: Citrate cycle (TCA cycle) - Halomicrobium sp. LC1Hm
KEGG pathway hall00020
Organism: Halomicrobium sp. LC1Hm (Prokaryotes > Archaea > Methanobacteriota > Halomicrobium)
Genes are placed on KEGG's reference pathway by orthology. The organism may not use every step.
Class: Metabolism > Carbohydrate metabolism

The citrate cycle (TCA cycle, Krebs cycle) is an important aerobic pathway for the final steps of the oxidation of carbohydrates and fatty acids. The cycle starts with acetyl-CoA, the activated form of acetate, derived from glycolysis and pyruvate oxidation for carbohydrates and from beta oxidation of fatty acids. The two-carbon acetyl group in acetyl-CoA is transferred to the four-carbon compound of oxaloacetate to form the six-carbon compound of citrate. In a series of reactions two carbons in citrate are oxidized to CO2 and the reaction pathway supplies NADH for use in the oxidative phosphorylation and other metabolic processes. The pathway also supplies important precursor metabolites including 2-oxoglutarate. At the end of the cycle the remaining four-carbon part is transformed back to oxaloacetate. According to the genome sequence data, many organisms seem to lack genes for the full cycle, but contain genes for specific segments.

[Citrate cycle (TCA cycle, Krebs cycle) (module M00009, complete in this genome)]
1) Acetyl-CoA + Oxaloacetate <=> Citrate. Citrate + CoA <=> Acetyl-CoA + H2O + Oxaloacetate (R00351, EC 2.3.3.1, 2.3.3.5). Catalysed by citrate synthase: gltA (LC1Hm_0264).
2) Citrate <=> Isocitrate. Citrate <=> cis-Aconitate + H2O (R01325, EC 4.2.1.3). Catalysed by aconitate hydratase: acnA (LC1Hm_3126). Then: Isocitrate <=> cis-Aconitate + H2O (R01900, EC 4.2.1.3). Catalysed by aconitate hydratase: acnA. Alternatively: Citrate <=> Isocitrate (R01324, EC 4.2.1.3). Catalysed by aconitate hydratase: acnA.
3) Isocitrate => 2-Oxoglutarate. Isocitrate + NADP+ <=> Oxalosuccinate + NADPH + H+ (R01899, EC 1.1.1.42). Catalysed by isocitrate dehydrogenase: icd (LC1Hm_0808). Then: Oxalosuccinate <=> 2-Oxoglutarate + CO2 (R00268, EC 1.1.1.42). Catalysed by isocitrate dehydrogenase: icd. Alternatively: Isocitrate + NADP+ <=> 2-Oxoglutarate + CO2 + NADPH + H+ (R00267, EC 1.1.1.42). Catalysed by isocitrate dehydrogenase: icd.
4) 2-Oxoglutarate + Enzyme N6-(lipoyl)lysine => [Dihydrolipoyllysine-residue succinyltransferase] S-succinyldihydrolipoyllysine. Reaction R00621 then R03316 or R01700. No gene is listed for this step.
5) [Dihydrolipoyllysine-residue succinyltransferase] S-succinyldihydrolipoyllysine <=> Succinyl-CoA + Enzyme N6-(dihydrolipoyl)lysine. Reaction R02570. No gene is listed for this step.
6) Enzyme N6-(dihydrolipoyl)lysine <=> Enzyme N6-(lipoyl)lysine. Enzyme N6-(dihydrolipoyl)lysine + NAD+ <=> Enzyme N6-(lipoyl)lysine + NADH + H+ (R07618, EC 1.8.1.4). Catalysed by dihydrolipoyl dehydrogenase: lpd (LC1Hm_0245).
* Alternative to steps 4-5: 2-Oxoglutarate <=> Succinyl-CoA. 2 Reduced ferredoxin + Succinyl-CoA + CO2 + 2 H+ <=> 2 Oxidized ferredoxin + 2-Oxoglutarate + CoA (R01197, EC 1.2.7.11, 1.2.7.3). Catalysed by 2-oxoglutarate/2-oxoacid ferredoxin oxidoreductase subunit alpha: porA2 (LC1Hm_2326); 2-oxoglutarate/2-oxoacid ferredoxin oxidoreductase subunit beta: porB2 (LC1Hm_2325).
7) Succinyl-CoA <=> Succinate. ATP + Succinate + CoA <=> ADP + Orthophosphate + Succinyl-CoA (R00405, EC 6.2.1.5). Catalysed by succinyl-CoA synthetase alpha subunit: sucD (LC1Hm_2060); succinyl-CoA synthetase beta subunit: sucC (LC1Hm_2061).
8) Succinate <=> Fumarate. Quinone + Succinate <=> Hydroquinone + Fumarate (R02164, EC 1.3.5.1). Catalysed by succinate dehydrogenase flavoprotein subunit: sdhA (LC1Hm_0968), sdhA2 (LC1Hm_1409); succinate dehydrogenase iron-sulfur subunit: sdhB (LC1Hm_1408); succinate dehydrogenase cytochrome b subunit: sdhC (LC1Hm_1406); succinate dehydrogenase membrane anchor subunit: sdhD (LC1Hm_1407).
9) Fumarate <=> (S)-Malate. (S)-Malate <=> Fumarate + H2O (R01082, EC 4.2.1.2). Catalysed by fumarate hydratase, class II: fumC (LC1Hm_2124).
10) (S)-Malate <=> Oxaloacetate. (S)-Malate + NAD+ <=> Oxaloacetate + NADH + H+ (R00342, EC 1.1.1.37). Catalysed by malate dehydrogenase: mdh (LC1Hm_3311).

[Pyruvate oxidation, pyruvate => acetyl-CoA (module M00307, complete in this genome)]
1) Pyruvate + Thiamin diphosphate => 2-(alpha-Hydroxyethyl)thiamine diphosphate. Pyruvate + Thiamin diphosphate <=> 2-(alpha-Hydroxyethyl)thiamine diphosphate + CO2 (R00014, EC 1.2.4.1). Catalysed by pyruvate dehydrogenase E1 component subunit alpha: pdhA (LC1Hm_3183); pyruvate dehydrogenase E1 component subunit beta: pdhB (LC1Hm_3184).
2) 2-(alpha-Hydroxyethyl)thiamine diphosphate + Enzyme N6-(lipoyl)lysine <=> [Dihydrolipoyllysine-residue acetyltransferase] S-acetyldihydrolipoyllysine + Thiamin diphosphate (R03270, EC 1.2.4.1). Catalysed by pyruvate dehydrogenase E1 component subunit alpha: pdhA; pyruvate dehydrogenase E1 component subunit beta: pdhB.
3) [Dihydrolipoyllysine-residue acetyltransferase] S-acetyldihydrolipoyllysine <=> Acetyl-CoA + Enzyme N6-(dihydrolipoyl)lysine. Acetyl-CoA + Enzyme N6-(dihydrolipoyl)lysine <=> CoA + [Dihydrolipoyllysine-residue acetyltransferase] S-acetyldihydrolipoyllysine (R02569, EC 2.3.1.12). Catalysed by pyruvate dehydrogenase E2 component (dihydrolipoyllysine-residue acetyltransferase): pdhC (LC1Hm_3185).
* Alternative to steps 1-3: Pyruvate => Acetyl-CoA. Pyruvate + CoA + NAD+ <=> Acetyl-CoA + CO2 + NADH + H+ (R00209, EC 1.2.1.104). Catalysed by pyruvate dehydrogenase E1 component subunit alpha: pdhA; pyruvate dehydrogenase E1 component subunit beta: pdhB; dihydrolipoyl dehydrogenase: lpd; pyruvate dehydrogenase E2 component (dihydrolipoyllysine-residue acetyltransferase): pdhC. Alternatively: 2 Reduced ferredoxin + Acetyl-CoA + CO2 + 2 H+ <=> 2 Oxidized ferredoxin + Pyruvate + CoA (R01196, EC 1.2.7.1, 1.2.7.11). Catalysed by pyruvate ferredoxin oxidoreductase alpha subunit: porA (LC1Hm_1668); pyruvate ferredoxin oxidoreductase beta subunit: porB (LC1Hm_1667); 2-oxoglutarate/2-oxoacid ferredoxin oxidoreductase subunit alpha: porA2; 2-oxoglutarate/2-oxoacid ferredoxin oxidoreductase subunit beta: porB2.
4) Enzyme N6-(dihydrolipoyl)lysine <=> Enzyme N6-(lipoyl)lysine. Reaction R07618 (lpd), as in step 6 of module M00009.

[Compounds on the reference map, across all species]
Pyruvate; Acetyl-CoA; 2-Oxoglutarate; Oxaloacetate; Succinate; Thiamin diphosphate; Phosphoenolpyruvate; Succinyl-CoA; Fumarate; (S)-Malate; Citrate; Isocitrate; cis-Aconitate; 2-(alpha-Hydroxyethyl)thiamine diphosphate; Oxalosuccinate; 3-Carboxy-1-hydroxypropyl-ThPP; Enzyme N6-(lipoyl)lysine; Enzyme N6-(dihydrolipoyl)lysine; [Dihydrolipoyllysine-residue succinyltransferase] S-succinyldihydrolipoyllysine; [Dihydrolipoyllysine-residue acetyltransferase] S-acetyldihydrolipoyllysine

[Modules complete in this genome]
* Citrate cycle, first carbon oxidation, oxaloacetate => 2-oxoglutarate (M00010)
* Citrate cycle, second carbon oxidation, 2-oxoglutarate => oxaloacetate (M00011)
* Citrate cycle (TCA cycle, Krebs cycle) (M00009)
* Pyruvate oxidation, pyruvate => acetyl-CoA (M00307)

[Related pathways]
* Glycolysis / Gluconeogenesis; Ascorbate and aldarate metabolism; Fatty acid biosynthesis; Fatty acid degradation; Oxidative phosphorylation; Arginine biosynthesis; Alanine, aspartate and glutamate metabolism; Valine, leucine and isoleucine degradation; Tyrosine metabolism; D-Amino acid metabolism; Glyoxylate and dicarboxylate metabolism
